Peroxisome - Megalopta genalis
KEGG pathway mgen04146
Organism: Megalopta genalis (Eukaryotes > Animals > Insects > Hymenoptera)
Derived from the reference map by orthology, which does not show that the pathway is active here.
Class: Cellular Processes > Transport and catabolism

[Interactions and regulation (reference wiring, genes placed by orthology)]
- Pex1 is linked to Pex6 (relation type not given).
- Pex13 is linked to Pex14 (relation type not given).
- Pex5 is linked to Pex14 (relation type not given).

[Genes]
- Pex16 (117226823): peroxisomal membrane protein PEX16 isoform X1 [K13335]
- Pex3 (117222827): peroxisomal biogenesis factor 3 [K13336]
- Pex19 (117227477): peroxisomal biogenesis factor 19 [K13337]
- Pmp70 (117226858): ATP-binding cassette sub-family D member 3 [K05677; EC 7.6.2.4]
- Pex1 (117225302): peroxisome biogenesis factor 1 [K13338; EC 3.6.4.-]
- Pex6 (117221697): peroxisome assembly factor 2 [K13339; EC 3.6.4.-]
- Pex5 (117222498): peroxisomal targeting signal 1 receptor isoform X1 [K13342]
- Pex14 (117223818): peroxisomal membrane protein PEX14 [K13343]
- Pex13 (117220069): peroxisomal membrane protein PEX13 [K13344]
- Pex12 (117224069): peroxisome assembly protein 12 isoform X1 [K13345]
- Pex10 (117224326): peroxisome biogenesis factor 10 [K13346; EC 2.3.2.27]
- Pex2 (117217901): peroxisome biogenesis factor 2 [K06664; EC 2.3.2.27, 2.3.2.36]
- 117217931: peroxisomal membrane protein 2 [K13347]
- 117222328: mpv17-like protein [K13348]
- 117222641: mpv17-like protein 2 [K13348]
- Mpv17 (117223551): protein Mpv17 isoform X1 [K13348]
- 117228988: mpv17-like protein 2 [K13348]
- Pex11ab (117227089): peroxisomal membrane protein 11B [K13352]
- Pex11c (117226619): peroxisomal membrane protein 11C isoform X1 [K13353]
- PMP34 (117228584): peroxisomal membrane protein PMP34 [K13354]
- Hacl (117229721): 2-hydroxyacyl-CoA lyase 1 [K12261; EC 4.1.2.63]
- Amacr (117223166): alpha-methylacyl-CoA racemase isoform X1 [K01796; EC 5.1.99.4]
- 117223180: phytanoyl-CoA dioxygenase, peroxisomal-like isoform X1 [K00477; EC 1.14.11.18]
- 117222709: peroxisomal acyl-coenzyme A oxidase 3 isoform X1 [K00232; EC 1.3.3.6]
- 117229279: probable peroxisomal acyl-coenzyme A oxidase 1 [K00232; EC 1.3.3.6]
- Mfe2 (117224638): peroxisomal multifunctional enzyme type 2 [K12405; EC 1.1.1.-, 4.2.1.107, 4.2.1.119]
- ScpX (117223593): non-specific lipid-transfer protein [K08764; EC 2.3.1.176]
- 117222844: delta(3,5)-Delta(2,4)-dienoyl-CoA isomerase, mitochondrial-like [K12663; EC 5.3.3.21]
- ABCD (117224332): ATP-binding cassette sub-family D member [K05676; EC 7.6.2.4]
- Acsl (117217643): long-chain-fatty-acid--CoA ligase 4 isoform X1 [K01897; EC 6.2.1.3]
- 117221424: long-chain-fatty-acid--CoA ligase 1 isoform X1 [K01897; EC 6.2.1.3]
- 117223319: enoyl-CoA delta isomerase 3, peroxisomal [K13239; EC 5.3.3.8]
- 117222612: nucleoside diphosphate-linked moiety X motif 19-like isoform X1 [K13355; EC 3.6.1.77]
- 117224274: malonyl-CoA decarboxylase, mitochondrial-like [K01578; EC 4.1.1.9]
- Dhap-at (117227589): dihydroxyacetone phosphate acyltransferase [K00649; EC 2.3.1.42]
- Agps (117217691): alkyldihydroxyacetonephosphate synthase [K00803; EC 2.5.1.26]
- 117217372: putative fatty acyl-CoA reductase CG5065 [K13356; EC 1.2.1.84]
- 117217526: fatty acyl-CoA reductase 1-like [K13356; EC 1.2.1.84]
- 117219809: putative fatty acyl-CoA reductase CG5065 [K13356; EC 1.2.1.84]
- 117220472: putative fatty acyl-CoA reductase CG5065 [K13356; EC 1.2.1.84]
- 117220473: putative fatty acyl-CoA reductase CG5065 [K13356; EC 1.2.1.84]
- 117220474: putative fatty acyl-CoA reductase CG8306 [K13356; EC 1.2.1.84]
- 117220475: putative fatty acyl-CoA reductase CG5065 isoform X1 [K13356; EC 1.2.1.84]
- 117221750: fatty acyl-CoA reductase wat [K13356; EC 1.2.1.84]
- 117221760: putative fatty acyl-CoA reductase CG5065 [K13356; EC 1.2.1.84]
- 117223403: fatty acyl-CoA reductase 1-like [K13356; EC 1.2.1.84]
- 117225773: fatty acyl-CoA reductase wat-like isoform X1 [K13356; EC 1.2.1.84]
- 117225774: fatty acyl-CoA reductase wat-like isoform X1 [K13356; EC 1.2.1.84]
- 117225775: fatty acyl-CoA reductase wat-like [K13356; EC 1.2.1.84]
- 117225776: fatty acyl-CoA reductase wat-like [K13356; EC 1.2.1.84]
- 117225779: fatty acyl-CoA reductase wat-like isoform X1 [K13356; EC 1.2.1.84]
- 117225832: putative fatty acyl-CoA reductase CG5065 [K13356; EC 1.2.1.84]
- 117228096: mevalonate kinase [K00869; EC 2.7.1.36]
- Pmvk (117222039): phosphomevalonate kinase [K13273; EC 2.7.4.2]
- Agxt (117228692): serine--pyruvate aminotransferase, mitochondrial [K00830; EC 2.6.1.44, 2.6.1.45, 2.6.1.51]
- 117229543: D-amino-acid oxidase [K00273; EC 1.4.3.3]
- Daao1 (117227503): D-aspartate oxidase [K00272; EC 1.4.3.1]
- Idh (117229705): isocitrate dehydrogenase [NADP] cytoplasmic [K00031; EC 1.1.1.42]
- Hmgcl (117219686): hydroxymethylglutaryl-CoA lyase, mitochondrial [K01640; EC 4.1.3.4]
- Hao (117226654): peroxisomal (S)-2-hydroxy-acid oxidase GLO5 [K11517; EC 1.1.3.15]
- 117226704: hydroxyacid oxidase 1-like [K11517; EC 1.1.3.15]
- Cat (117224732): catalase [K03781; EC 1.11.1.6]
- Prx5 (117220529): peroxiredoxin-5, mitochondrial [K11187; EC 1.11.1.24]
- Sod1 (117222153): superoxide dismutase [Cu-Zn] [K04565; EC 1.15.1.1]
- 117227838: superoxide dismutase [Cu-Zn]-like [K04565; EC 1.15.1.1]
- Sod2 (117225498): superoxide dismutase [Mn], mitochondrial [K04564; EC 1.15.1.1]
- Prx2 (117227220): peroxiredoxin 1 [K13279; EC 1.11.1.24]
- ry (117218864): xanthine dehydrogenase [K00106; EC 1.17.1.4, 1.17.3.2]
- 117227018: xanthine dehydrogenase 1-like [K00106; EC 1.17.1.4, 1.17.3.2]
- 117228713: dehydrogenase/reductase SDR family member 4-like [K11147; EC 1.1.-.-]
- 117228716: dehydrogenase/reductase SDR family member 4-like [K11147; EC 1.1.-.-]
